Reactions with no subsystem in Pseudomonas taeanensis MS 3
Subsystem of EMBL GEMs Pseudomonas taeanensis MS 3, a genome-scale metabolic model of Pseudomonas taeanensis MS 3. It holds 18 reactions and 17 genes.

- NAD+ + 1-Propanol <-> H+ + NADH + Propanal in the cytosol. Alcohol dehydrogenase (propanol) (EC 1.1.1.202), encoded by WP_025164737.1 or WP_025167775.1.
- L-Cysteine + H+ + NADPH -> L-Alanine + Hydrogen sulfide + NADP+ in the cytosol. Cysteine lyase (nadph), encoded by WP_025167432.1.
- 0.000215957 10-Formyltetrahydrofolate + 0.497466 L-Alanine + 0.000215957 S-Adenosyl-L-methionine + 0.286451 L-Arginine + 0.233442 L-Asparagine + 0.233442 L-Aspartate + 52.4155 ATP + 0.00504062 Calcium + 0.00504062 Chloride + 0.000557809 CoA + 9.68419e-05 Co2+ + 0.129292 CTP + 0.000686609 Cu2+ + 0.0886878 L-Cysteine + 0.0253397 DATP + 0.0261638 DCTP + 0.0261638 DGTP + 0.0253397 DTTP + 0.000215957 FAD + 0.00650293 Fe2+ + 0.00756142 Fe3+ + 0.254849 L-Glutamine + 0.254849 L-Glutamate + 0.59329 Glycine + 0.208303 GTP + 47.0666 H2O + 0.0917461 L-Histidine + 0.281354 L-Isoleucine + 0.189029 Potassium + 0.436303 L-Leucine + 0.332324 L-Lysine + 0.148832 L-Methionine + 0.00840103 Magnesium + 0.000215957 5,10-Methylenetetrahydrofolate + 0.000669178 Mn2+ + 9.68419e-05 Menaquinol 8 + 0.00177318 NAD+ + 0.000432883 NADP+ + 0.179414 L-Phenylalanine + 0.214074 L-Proline + 0.000215957 Pyridoxal 5'-phosphate + 0.000215957 Riboflavin + 0.208977 L-Serine + 0.004201 Sulfate + 0.000215957 5,6,7,8-Tetrahydrofolate + 0.000215957 Thiamine diphosphate + 0.245675 L-Threonine + 0.0550478 L-Tryptophan + 0.133541 L-Tyrosine + 0.0968419 Undecaprenyl-diphospho-N-acetylmuramoyl-(N-acetylglucosamine)-L-ala-D-glu-meso-2,6-diaminopimeloyl-D-ala-D-ala + 0.139553 UTP + 0.409798 L-Valine + 0.000330231 Zinc -> 52.2462 ADP + 52.2462 H+ + 52.242 Phosphate + 0.749462 Diphosphate in the cytosol. Biomass reaction, no gene assigned.
- O-Acetyl-L-serine + Thiosulfate -> Acetate + S-Sulfo-L-cysteine in the cytosol. CYSS2 (EC 2.5.1.47), encoded by WP_025165884.1.
- (S)-3-Hydroxydodecanoyl-CoA <-> H2O + Trans Dodec 2 enoyl CoA in the cytosol. 3 hydroxyacyl CoA dehydratase  3 hydroxydodecanoyl CoA, encoded by WP_025166092.1.
- Glutaredoxin (oxidized) + 2 Reduced glutathione -> Glutaredoxin (reduced) + Oxidized glutathione in the cytosol. Glutaredoxin reductase (EC 1.8.4.2), encoded by WP_025164138.1 or WP_025165952.1 or WP_025167188.1.
- 3-Oxohexanoyl-CoA + CoA -> Acetyl-CoA + Butanoyl-CoA in the cytosol. 3-ketoacyl-CoA thiolase (EC 2.3.1.9), encoded by WP_025164397.1 or WP_025166159.1 or WP_025167374.1.
- Acetoacetyl-CoA + Acetyl-CoA + H2O -> CoA + H+ + Hydroxymethylglutaryl CoA in the cytosol. Hydroxymethylglutaryl CoA synthase (ir) (EC 2.3.3.10), no gene assigned.
- 3-Oxooctanoyl-CoA + CoA -> Acetyl-CoA + Hexanoyl-CoA (n-C6:0CoA) in the cytosol. 3-ketoacyl-CoA thiolase (EC 2.3.1.9), encoded by WP_025164397.1 or WP_025167374.1.
- 3-Oxodecanoyl-CoA + CoA -> Acetyl-CoA + Octanoyl-CoA (n-C8:0CoA) in the cytosol. 3-ketoacyl-CoA thiolase (EC 2.3.1.9), encoded by WP_025164397.1 or WP_025167374.1.
- 3-Oxododecanoyl-CoA + CoA -> Acetyl-CoA + Decanoyl-CoA (n-C10:0CoA) in the cytosol. 3-ketoacyl-CoA thiolase (EC 2.3.1.9), encoded by WP_025164397.1 or WP_025167374.1.
- 3-Oxotetradecanoyl-CoA + CoA -> Acetyl-CoA + Dodecanoyl-CoA (n-C12:0CoA) in the cytosol. 3-ketoacyl-CoA thiolase (EC 2.3.1.9), encoded by WP_025164397.1 or WP_025167374.1.
- 3-Oxohexadecanoyl-CoA + CoA -> Acetyl-CoA + Tetradecanoyl-CoA (n-C14:0CoA) in the cytosol. 3-ketoacyl-CoA thiolase (EC 2.3.1.9), encoded by WP_025164397.1 or WP_025167374.1.
- H+ + NADH + O2 -> Hydrogen peroxide + NAD+ in the cytosol. NADH oxidase (EC 1.6.3.3), encoded by WP_025164832.1 and WP_025165320.1.
- H2O + 2-Oxopent-4-enoate -> 4-Hydroxy-2-oxopentanoate in the cytosol. OP4ENH3 (EC 4.2.1.80), encoded by WP_025167835.1.
- 4-Hydroxy-2-oxopentanoate -> Acetaldehyde + Pyruvate in the cytosol. HOPNTAL3 (EC 4.1.3.39), encoded by WP_025164901.1.
- Acetaldehyde + H+ + NADPH -> Ethanol + NADP+ in the cytosol. Alcohol dehydrogenase (ethanol, NADP) (EC 1.1.1.71), encoded by WP_025164296.1.
- H+ + NADH + Ammonium + Pyruvate -> L-Alanine + H2O + NAD+ in the cytosol. L-alanine dehydrogenase (EC 1.4.1.1), encoded by WP_025163363.1.